L-alanine degradation via dehydrogenase pathway in Desulforamulus hydrothermalis Lam5 = DSM 18033

Class: Amino-acid degradation. Proteins placed by automatic annotation (unreviewed entries).

Sub-pathway: NH(3) and pyruvate from L-alanine
Step 1 of 1: alanine dehydrogenase (EC 1.4.1.1). Genes: ald (DESHY_160169, K8DYX5)
  L-alanine + NAD(+) + H2O = pyruvate + NH4(+) + NADH + H(+) [RHEA:18405]
